Riboflavin biosynthesis in Fermentimonas caenicola

Class: Cofactor biosynthesis. Proteins placed by automatic annotation (unreviewed entries).

Sub-pathway: 2-hydroxy-3-oxobutyl phosphate from D-ribulose 5-phosphate
Step 1 of 1: 3,4-dihydroxy-2-butanone-4-phosphate synthase (EC 4.1.99.12); GTP cyclohydrolase II (EC 3.5.4.25). Genes: ribBA (ING2E5B_0965, A0A098BYH9)
  D-ribulose 5-phosphate = (2S)-2-hydroxy-3-oxobutyl phosphate + formate + H(+) [RHEA:18457]
  GTP + 4 H2O = 2,5-diamino-6-hydroxy-4-(5-phosphoribosylamino)-pyrimidine + formate + 2 phosphate + 3 H(+) [RHEA:23704]

Sub-pathway: 5-amino-6-(D-ribitylamino)uracil from GTP
Step 2 of 4: diaminohydroxyphosphoribosylaminopyrimidine deaminase (EC 3.5.4.26); 5-amino-6-(5-phosphoribosylamino)uracil reductase (EC 1.1.1.193). Genes: ING2E5B_2032 (A0A098C2V4)
  2,5-diamino-6-hydroxy-4-(5-phosphoribosylamino)-pyrimidine + H2O + H(+) = 5-amino-6-(5-phospho-D-ribosylamino)uracil + NH4(+) [RHEA:21868]
  5-amino-6-(5-phospho-D-ribitylamino)uracil + NADP(+) = 5-amino-6-(5-phospho-D-ribosylamino)uracil + NADPH + H(+) [RHEA:17845]

Sub-pathway: riboflavin from 2-hydroxy-3-oxobutyl phosphate and 5-amino-6-(D-ribitylamino)uracil
Step 1 of 2: 6,7-dimethyl-8-ribityllumazine synthase (EC 2.5.1.78). Genes: ribH (ING2E5B_0362, A0A098BY88)
  (2S)-2-hydroxy-3-oxobutyl phosphate + 5-amino-6-(D-ribitylamino)uracil = 6,7-dimethyl-8-(1-D-ribityl)lumazine + phosphate + 2 H2O + H(+) [RHEA:26152]
